Lipopolysaccharide biosynthesis in Photobacterium proteolyticum

Class: Bacterial outer membrane biogenesis. Proteins placed by automatic annotation (unreviewed entries).

Member: 3-deoxy-8-phosphooctulonate synthase (EC 2.5.1.55). Genes: kdsA (BIT28_00360, A0A1Q9GTK9)
  D-arabinose 5-phosphate + phosphoenolpyruvate + H2O = 3-deoxy-alpha-D-manno-2-octulosonate-8-phosphate + phosphate [RHEA:14053]
Member: Kdo2-lipid IVA acyltransferase (EC 2.3.1.241). Genes: lpxL (BIT28_07780, A0A1Q9H0H3), lpxL (BIT28_07785, A0A1Q9H0N2)
  an alpha-Kdo-(2->4)-alpha-Kdo-(2->6)-lipid IVA + a fatty acyl-[ACP] = an alpha-Kdo-(2->4)-alpha-Kdo-(2->6)-(acyl)-lipid IVA + holo-[ACP] [RHEA:69396]
Member: acyl-Kdo2-lipid IVA acyltransferase (EC 2.3.1.243). Genes: lpxM (BIT28_20295, A0A1Q9G5S1), lpxM (BIT28_23175, A0A1Q9GLW6)
  an alpha-Kdo-(2->4)-alpha-Kdo-(2->6)-(acyl)-lipid IVA + a fatty acyl-[ACP] = an alpha-Kdo-(2->4)-alpha-Kdo-(2->6)-lipid A + holo-[ACP] [RHEA:69400]
